A KEGG organism pathway
Organism: Kitasatospora camelliae (Prokaryotes > Bacteria > Actinomycetota > Kitasatospora)
Projected from a reference pathway through KEGG orthologs, so not all of it need apply to this organism.
Only part of this genome's gene assignments is listed here.

Reactions:
- (S)-Methylmalonyl-CoA => (R)-Methylmalonyl-CoA. (R)-Methylmalonyl-CoA <=> (S)-Methylmalonyl-CoA (R02765, EC 5.1.99.1). Catalysed by methylmalonyl-CoA/ethylmalonyl-CoA epimerase: mce (ABWK59_22180).
- (R)-Methylmalonyl-CoA <=> Succinyl-CoA (R00833, EC 5.4.99.2). Catalysed by methylmalonyl-CoA mutase: scpA (ABWK59_31285), mutA (ABWK59_31290).
- Succinate <=> Fumarate. Quinone + Succinate <=> Hydroquinone + Fumarate (R02164, EC 1.3.5.1). Catalysed by succinate dehydrogenase membrane anchor subunit: sdhD (ABWK59_14180).
- Pyruvate => Phosphoenolpyruvate. ATP + Pyruvate + Orthophosphate <=> AMP + Phosphoenolpyruvate + Diphosphate (R00206, EC 2.7.9.1). Catalysed by pyruvate, orthophosphate dikinase: ppdK (ABWK59_11530).
- Phosphoenolpyruvate => Oxaloacetate. Orthophosphate + Oxaloacetate <=> H2O + Phosphoenolpyruvate + CO2 (R00345, EC 4.1.1.31). Catalysed by phosphoenolpyruvate carboxylase: ppc (ABWK59_20480).
- Succinate => Succinyl-CoA. ATP + Succinate + CoA <=> ADP + Orthophosphate + Succinyl-CoA (R00405, EC 6.2.1.5). Catalysed by succinyl-CoA synthetase alpha subunit: sucD (ABWK59_14310); succinyl-CoA synthetase beta subunit: sucC (ABWK59_14315).
- Isocitrate => cis-Aconitate. Isocitrate <=> cis-Aconitate + H2O (R01900, EC 4.2.1.3). Catalysed by aconitate hydratase A / 2-methylisocitrate dehydratase: acnA (ABWK59_12140).
- cis-Aconitate => Citrate. Citrate <=> cis-Aconitate + H2O (R01325, EC 4.2.1.3). Catalysed by aconitate hydratase A / 2-methylisocitrate dehydratase: acnA.
- 5,10-Methylenetetrahydrofolate => 5-Methyltetrahydrofolate. 5-Methyltetrahydrofolate + NAD+ <=> 5,10-Methylenetetrahydrofolate + NADH + H+ (R07168, EC 1.5.1.54). Catalysed by methylenetetrahydrofolate reductase (NADH): metF (ABWK59_09895).
- Acetyl-CoA <=> Acetyl phosphate. Acetyl-CoA + Orthophosphate <=> CoA + Acetyl phosphate (R00230, EC 2.3.1.8). Catalysed by phosphate acetyltransferase: pta (ABWK59_22280).
- Acetate => Acetyl-CoA. ATP + Acetate + CoA <=> AMP + Diphosphate + Acetyl-CoA (R00235, EC 6.2.1.1). Catalysed by acetyl-CoA synthetase: acsA (ABWK59_00505), acs (ABWK59_16510).

This pathway is Carbon fixation pathways in prokaryotes - Kitasatospora camelliae.
KEGG pathway kcm00720
Class: Metabolism > Energy metabolism

Carbon fixation is an important pathway for autotrophs living in various environments. Plants and cyanobacteria fix CO2 as organic compounds using solar energy mainly by the reductive pentose phosphate cycle (also called Calvin cycle, Calvin-Benson cycle, or Calvin-Benson-Bassham cycle). There are, at least, five additional carbon fixation pathways known to exist in autotrophic bacteria and archaea, which differ in reducing compounds, energy source, and oxygen sensitivity of enzymes. (i) The reductive citric acid cycle (Arnon-Buchanan cycle) is found in microaerophiles and anaerobes, such as green sulfur bacteria. In one complete turn of this cycle, four molecules of CO2 are fixed by the enzymes that are sensitive to oxygen, resulting in the production of one molecule of oxaloacetate, which is itself an intermediate of the cycle. (ii) The reductive acetyl-CoA pathway (Wood-Ljungdahl pathway) is found in strictly anaerobic bacteria and archaea (Proteobacteria, Planctomycetes, Spirochaetes, and Euryarchaeota), some of which are methane-forming. A bifunctional enzyme, carbon monoxide dehydrogenase/acetyl-CoA synthase, catalyzes the reactions from CO2 to CO and from CO2 to a methyl group, and then to generate acetyl-CoA. (iii) The 3-hydroxypropionate bicycle is found in some green non-sulphur bacteria of the family Chloroflexaceae. In one complete turn of this bicycle, three molecules of bicarbonate are converted into one molecule of pyruvate. In addition, this bicycle provides the secondary benefit of useful intermediates for biosynthesis: acetyl-CoA, glyoxylate, and succinyl-CoA. (iv) The hydroxypropionate-hydroxybutyrate cycle is found in aerobic Crenarchaeota, Acidianus, Metallosphaera, and Sulfolobales. Some of the intermediates and the carboxylation reactions are the same as in the 3-hydroxypropionate bicycle. One complete turn of this cycle generates two molecules of acetyl-CoA, one of which is reutilized in the the cycle and the other is removed for cell material biosynthesis. (v) The dicarboxylate-hydroxybutyrate cycle was named after its intermediates: succinate (a kind of dicarboxylate) and hydroxybutyrate. This cycle has been found only in Ignicoccus hospitals, a strictly anaerobic hyperthermophilic archaea. Recent genome study suggests that this cycle may exist in Desulfurococcales (to which Ignicoccus belongs) and Thermoproteales (a taxon close to the origin of archaea). The first half of the cycle, from acetyl-CoA to succinate-CoA, corresponds to the reductive citric acid cycle and the latter half of the cycle, from succinate-CoA to two molecules of acetyl-CoA, corresponds to the hydroxypropionate-hydroxybutyrate cycle.

Modules complete in this genome:
- Phosphate acetyltransferase-acetate kinase pathway, acetyl-CoA => acetate (M00579)
